Organism: Takifugu flavidus. Proteins placed by automatic annotation (unreviewed entries).

Other members. Genes: D4764_07G0004880 (A0A5C6MSQ3), D4764_05G0011890 (A0A5C6N254), D4764_02G0008240 (A0A5C6NKS1), D4764_13G0004100 (A0A5C6PAL5), D4764_13G0009180 (A0A5C6PAP5), D4764_10G0005460 (A0A5C6PKU9)

Pathway: protein sumoylation (protein modification) in Takifugu flavidus.
